Peptidoglycan biosynthesis I

Organism: Prunus avium
Source: Plant Reactome R-PAV-1119436

Inferred computationally, by protein orthology, from the curated rice pathway; names of forms and residue numbers follow that pathway's proteins.

Parent pathway: Carbohydrate metabolism

Steps, following the curated links (steps without a link are placed after those that make their inputs):

Step 1: UDP-N-acetylmuramoylalanine--D-glutamate ligase
Inputs: UDP-N-acetylmuramoyl-L-alanine + D-Glu + ATP
Outputs: UDP-N-acetylmuramoyl-L-alanyl-D-glutamate + Pi + ADP
Compartment: cytosol
Catalyst: Pav_sc0000886.1_g080.1.mk, UDP-N-acetylmuramoylalanine-D-glutamate ligase activity (EC 6.3.2.9)
Where:
  D-Glu = D-glutamic acid
  UDP-N-acetylmuramoyl-L-alanyl-D-glutamate = UDP-N-acetylmuramoyl-L-alanyl-D-glutamic acid
Next: step 2

Step 2: UDP-N-acetylmuramoylalanyl-D-glutamate--2,6-diaminopimelate ligase
Inputs: UDP-N-acetylmuramoyl-L-alanyl-D-glutamate + meso-diaminopimelate + ATP
Outputs: UDP-N-acetylmuramoyl-L-alanyl-D-glutamyl-meso-2,6-diaminoheptanedioate + Pi + ADP
Compartment: cytosol
Catalyst: Pav_sc0000886.1_g080.1.mk, UDP-N-acetylmuramoylalanine-D-glutamate ligase activity (EC 6.3.2.9)
Where:
  meso-diaminopimelate = meso-2,6-diaminopimelic acid
  UDP-N-acetylmuramoyl-L-alanyl-D-glutamyl-meso-2,6-diaminoheptanedioate = UDP-N-acetylmuramoyl-L-alanyl-D-gamma-glutamyl-meso-2,6-diaminoheptanedioic acid
Next: step 4

Step 3: D-alanine--D-alanine ligase
Inputs: 2 D-Ala [cytosol] + ATP [cytosol]
Outputs: D-alanyl-D-alanine [cytoplasm] + Pi [cytosol] + ADP [cytosol]
Catalyst: D-alanine--D-alanine ligase [cytosol], D-alanine-D-alanine ligase activity (EC 6.3.2.4)
Where:
  D-Ala = D-alanine
  D-alanine--D-alanine ligase = any of LOC110754361, Homologues of D-alanine--D-alanine ligase family (LOC_OS07G49110.1)
  Homologues of D-alanine--D-alanine ligase family (LOC_OS07G49110.1) = any of Pav_sc0001341.1_g650.1.mk, Pav_sc0001502.1_g060.1.mk
Next: step 4

Step 4: UDP-N-acetylmuramoylalanyl-D-glutamyl-2,6-diaminopimelate--D-alanyl- D-alanine ligase
Inputs: UDP-N-acetylmuramoyl-L-alanyl-D-glutamyl-meso-2,6-diaminoheptanedioate [cytosol] + D-alanyl-D-alanine [cytoplasm] + ATP [cytosol]
Outputs: a UDP-N-acetylmuramoyl-pentapeptide [cytosol] + Pi [cytosol] + ADP [cytosol]
Catalyst: Pav_sc0000886.1_g080.1.mk [cytosol], UDP-N-acetylmuramoylalanine-D-glutamate ligase activity (EC 6.3.2.9)

Step 5: UDP-N-acetylglucosamine 1-carboxyvinyltransferase
Inputs: UDP-GlcNAc + PEP
Outputs: UDP-GlcNAc-enolpyruvate + Pi
Compartment: cytosol
Catalyst: LOC110759761, UDP-N-acetylglucosamine 1-carboxyvinyltransferase activity (EC 2.5.1.7)
Where:
  UDP-GlcNAc = UDP-N-acetyl-alpha-D-glucosamine(2-)
  PEP = phosphonatoenolpyruvate
  UDP-GlcNAc-enolpyruvate = UDP-N-acetyl-3-O-(1-carboxyvinyl)-D-glucosamine

Members (5): LOC110754361, LOC110759761, Pav_sc0000886.1_g080.1.mk, Pav_sc0001341.1_g650.1.mk, Pav_sc0001502.1_g060.1.mk